Carbohydrate-active enzymes of one genome, by CAZy family (locus or protein name [GenBank protein]).
Glycoside Hydrolases (GH) in 49 proteins; GlycosylTransferases (GT) in 47 proteins; Carbohydrate Esterases (CE) in 21 proteins; Carbohydrate-Binding Modules (CBM) in 6 proteins

GH1 (1): ACJEIK_10525 [XLV96960.1]
GH2 (2): ACJEIK_14685 [XLV92491.1]; ACJEIK_13930 [XLV97562.1]
GH3 (2): ACJEIK_01125 [XLV95302.1]; ACJEIK_24000 (fragment) [XLV94125.1]
GH5 (2): ACJEIK_28665 [XLV94965.1]; ACJEIK_03075 [XLV95667.1]
GH6 (1): ACJEIK_28745 [XLV94977.1]
GH13 (4): ACJEIK_08120 [XLV96527.1]; ACJEIK_18120 (TreY) [XLV93081.1]; ACJEIK_06985 [XLV96331.1]; ACJEIK_28100 (TreS) [XLV94864.1]
GH15 (2): ACJEIK_08645 [XLV96621.1]; ACJEIK_07700 [XLV96450.1]
GH16 (3): ACJEIK_06480 [XLV96243.1]; ACJEIK_19625 [XLV97970.1]; ACJEIK_01775 [XLV95429.1]
GH25 (1): ACJEIK_24900 [XLV94286.1]
GH38 (1): ACJEIK_23140 [XLV98032.1]
GH39 (7): ACJEIK_28090 [XLV94862.1]; ACJEIK_23185 [XLV93987.1]; ACJEIK_28650 [XLV94962.1]; ACJEIK_08970 [XLV96683.1]; ACJEIK_12150 [XLV97248.1]; ACJEIK_17725 [XLV93016.1]; ACJEIK_20630 (fragment) [XLV93531.1]
GH57 (1): ACJEIK_18495 [XLV97949.1]
GH63 (1): ACJEIK_29285 [XLV95077.1]
GH65 (1): ACJEIK_22060 [XLV93783.1]
GH76 (1): ACJEIK_02185 [XLV95507.1]
GH77 (1): ACJEIK_13470 (MalQ) [XLV97479.1]
GH183 (7): ACJEIK_26800 [XLV98084.1]; ACJEIK_04105 (fragment) [XLV95853.1]; ACJEIK_02260 [XLV95521.1]; ACJEIK_16950 [XLV92886.1]; ACJEIK_19240 [XLV93287.1]; ACJEIK_27575 (fragment) [XLV94768.1]; ACJEIK_27610 (fragment) [XLV94772.1]
GHnc (7): ACJEIK_04700 [XLV95944.1]; ACJEIK_28970 [XLV95018.1]; ACJEIK_21380 [XLV93669.1]; ACJEIK_03335 [XLV95714.1]; ACJEIK_06235 [XLV96199.1]; ACJEIK_07845 [XLV96476.1]; ACJEIK_04585 [XLV95925.1]
GT1 (2): ACJEIK_17240 [XLV92934.1]; ACJEIK_15285 [XLV92595.1]
GT2 (10): ACJEIK_20525 [XLV93512.1]; ACJEIK_26150 [XLV94514.1]; ACJEIK_22920 (MftF) [XLV93940.1]; ACJEIK_05360 [XLV96059.1]; ACJEIK_18165 [XLV93090.1]; ACJEIK_06615 [XLV96266.1]; ACJEIK_24570 [XLV94231.1]; ACJEIK_22795 [XLV93917.1]; ACJEIK_27495 [XLV98092.1]; ACJEIK_27740 [XLV94795.1]
GT4 (14): ACJEIK_14755 [XLV92503.1]; ACJEIK_01070 [XLV95294.1]; ACJEIK_18500 [XLV93155.1]; ACJEIK_20660 [XLV93537.1]; ACJEIK_01240 [XLV95324.1]; ACJEIK_14740 [XLV92500.1]; ACJEIK_14720 [XLV92496.1]; ACJEIK_16585 [XLV92823.1]; ACJEIK_23945 (MshA) [XLV94115.1]; ACJEIK_07110 [XLV97773.1]; ACJEIK_14750 [XLV92502.1]; ACJEIK_10205 [XLV96905.1]; ACJEIK_23520 [XLV94042.1]; ACJEIK_06145 (GlgA) [XLV96181.1]
GT20 (1): ACJEIK_25045 [XLV94315.1]
GT28 (1): ACJEIK_10430 (MurG) [XLV97816.1]
GT35 (1): ACJEIK_06990 [XLV96332.1]
GT39 (1): ACJEIK_04545 [XLV95917.1]
GT51 (2): ACJEIK_26620 (Pona2) [XLV94601.1]; ACJEIK_29225 [XLV95066.1]
GT53 (3): ACJEIK_27620 [XLV94774.1]; ACJEIK_27625 [XLV94775.1]; ACJEIK_27560 [XLV94766.1]
GT81 (1): ACJEIK_06125 [XLV97755.1]
GT85 (1): ACJEIK_27555 [XLV94765.1]
GT87 (2): ACJEIK_05900 (fragment) [XLV97747.1]; ACJEIK_10240 [XLV96910.1]
GT89 (1): ACJEIK_27725 (ZomB) [XLV94793.1]
GT119 (2): ACJEIK_10425 (FtsW) [XLV96942.1]; ACJEIK_00175 [XLV95137.1]
GT121 (1): ACJEIK_14735 [XLV92499.1]
GTnc (4): ACJEIK_20655 [XLV93536.1]; ACJEIK_20635 [XLV93532.1]; ACJEIK_20645 [XLV93534.1]; ACJEIK_01260 (fragment) [XLV95328.1]
CE1 (5): ACJEIK_19400 [XLV93314.1]; ACJEIK_06465 [XLV96240.1]; ACJEIK_27715 [XLV94791.1]; ACJEIK_28385 [XLV98107.1]; ACJEIK_27720 [XLV94792.1]
CE4 (2): ACJEIK_05315 [XLV96051.1]; ACJEIK_03180 (PuuE) [XLV95684.1]
CE5 (11): ACJEIK_19750 [XLV93375.1]; ACJEIK_04725 [XLV95949.1]; ACJEIK_22445 [XLV93851.1]; ACJEIK_13315 [XLV97454.1]; ACJEIK_14270 [XLV97626.1]; ACJEIK_04955 [XLV95983.1]; ACJEIK_21650 [XLV93711.1]; ACJEIK_22450 [XLV98023.1]; ACJEIK_22460 [XLV93852.1]; ACJEIK_22455 [XLV98024.1]; ACJEIK_20000 [XLV93422.1]
CE9 (1): ACJEIK_21155 (NagA) [XLV93629.1]
CE14 (2): ACJEIK_05950 (MshB) [XLV97748.1]; ACJEIK_05240 (McA) [XLV96036.1]
CBM2 (1): ACJEIK_14325 [XLV97635.1]
CBM48+GH13 (4): ACJEIK_18125 (TreZ) [XLV93082.1]; ACJEIK_21610 (GlgX) [XLV93704.1]; ACJEIK_18115 (GlgX) [XLV93080.1]; ACJEIK_06980 (GlgB) [XLV96330.1]
CBM50 (1): ACJEIK_13480 [XLV97480.1]

Together, these records describe Mycobacterium sp. SMC-16.